Organism: Chthonomonas calidirosea T49, genome GCF_000427095.1 (Other_Bacteria); 4 of 7 orthologous groups of one pathway present.

- Dcd, dCTP deaminase (COG0717; EC 3.5.4.13): CCALI_RS03145 (WP_016482024.1, 399 aa)
- Dut, dUTP pyrophosphatase (dUTPase) (COG0756; EC 3.6.1.23): CCALI_RS07890 (WP_016482953.1, 161 aa)
- ThyX, Thymidylate synthase, FAD-dependent (COG1351; EC 2.1.1.148): CCALI_RS10890 (WP_016483537.1, 305 aa)
- Tmk, Thymidylate kinase (COG0125; EC 2.7.4.9): CCALI_RS10410 (WP_016483446.1, 213 aa)
Not found in this genome: NrdD (COG1328), Dut2 (COG4508), ThyA (COG0207)

Pathway or system: Thymidylate biosynthesis.
